ecModel_batch (Yeast-Species-GEMs, ec_Kluyveromyces_marxianus_GEM): Glycerophospholipid metabolism (part 3 of 8)
Organism: Kluyveromyces marxianus
895 reactions and 38 genes.

reaction | equation | compartment | EC | gene rule | PMID
LPE phospholipase B (18:1), cell envelope (No1) | H2O [cell envelope] + 1-acylglycerophosphoethanolamine (18:1) [cell envelope] + 1.4065e-07 prot_W0T2S9 [cytoplasm] => H+ [cell envelope] + oleate [cell envelope] + sn-glycero-3-phosphoethanolamine [cell envelope] | several | - | PLB2 [W0T2S9_KLUMD] | -
PE phospholipase B (1-16:0, 2-18:1), cell envelope (No1) | H2O [cell envelope] + phosphatidylethanolamine (1-16:0, 2-18:1) [cell envelope] + 1.4065e-07 prot_W0T2S9 [cytoplasm] => H+ [cell envelope] + oleate [cell envelope] + 1-acylglycerophosphoethanolamine (16:0) [cell envelope] | several | - | PLB2 [W0T2S9_KLUMD] | -
PE phospholipase B (1-16:1, 2-18:1), cell envelope (No1) | H2O [cell envelope] + phosphatidylethanolamine (1-16:1, 2-18:1) [cell envelope] + 1.4065e-07 prot_W0T2S9 [cytoplasm] => H+ [cell envelope] + oleate [cell envelope] + 1-acylglycerophosphoethanolamine (16:1) [cell envelope] | several | - | PLB2 [W0T2S9_KLUMD] | -
PE phospholipase B (1-18:0, 2-18:1), cell envelope (No1) | H2O [cell envelope] + phosphatidylethanolamine (1-18:0, 2-18:1) [cell envelope] + 1.4065e-07 prot_W0T2S9 [cytoplasm] => H+ [cell envelope] + oleate [cell envelope] + 1-acylglycerophosphoethanolamine (18:0) [cell envelope] | several | - | PLB2 [W0T2S9_KLUMD] | -
PE phospholipase B (1-18:1, 2-18:1), cell envelope (No1) | H2O [cell envelope] + phosphatidylethanolamine (1-18:1, 2-18:1) [cell envelope] + 1.4065e-07 prot_W0T2S9 [cytoplasm] => H+ [cell envelope] + oleate [cell envelope] + 1-acylglycerophosphoethanolamine (18:1) [cell envelope] | several | - | PLB2 [W0T2S9_KLUMD] | -
PS phospholipase B (1-16:0, 2-16:1), cell envelope (No1) | H2O [cell envelope] + phosphatidyl-L-serine (1-16:0, 2-16:1) [cell envelope] + 1.4065e-07 prot_W0T2S9 [cytoplasm] => H+ [cell envelope] + palmitoleate [cell envelope] + 1-acylglycerophosphoserine (16:0) [cell envelope] | several | - | PLB2 [W0T2S9_KLUMD] | -
LPS phospholipase B (16:0), cell envelope (No1) | H2O [cell envelope] + 1-acylglycerophosphoserine (16:0) [cell envelope] + 1.4065e-07 prot_W0T2S9 [cytoplasm] => H+ [cell envelope] + palmitate [cell envelope] + sn-glycero-3-phosphoserine [cell envelope] | several | - | PLB2 [W0T2S9_KLUMD] | -
PS phospholipase B (1-16:1, 2-16:1), cell envelope (No1) | H2O [cell envelope] + phosphatidyl-L-serine (1-16:1, 2-16:1) [cell envelope] + 1.4065e-07 prot_W0T2S9 [cytoplasm] => H+ [cell envelope] + palmitoleate [cell envelope] + 1-acylglycerophosphoserine (16:1) [cell envelope] | several | - | PLB2 [W0T2S9_KLUMD] | -
LPS phospholipase B (16:1), cell envelope (No1) | H2O [cell envelope] + 1-acylglycerophosphoserine (16:1) [cell envelope] + 1.4065e-07 prot_W0T2S9 [cytoplasm] => H+ [cell envelope] + palmitoleate [cell envelope] + sn-glycero-3-phosphoserine [cell envelope] | several | - | PLB2 [W0T2S9_KLUMD] | -
PS phospholipase B (1-18:0, 2-16:1), cell envelope (No1) | H2O [cell envelope] + phosphatidyl-L-serine (1-18:0, 2-16:1) [cell envelope] + 1.4065e-07 prot_W0T2S9 [cytoplasm] => H+ [cell envelope] + palmitoleate [cell envelope] + 1-acylglycerophosphoserine (18:0) [cell envelope] | several | - | PLB2 [W0T2S9_KLUMD] | -
LPS phospholipase B (18:0), cell envelope (No1) | H2O [cell envelope] + 1-acylglycerophosphoserine (18:0) [cell envelope] + 1.4065e-07 prot_W0T2S9 [cytoplasm] => H+ [cell envelope] + stearate [cell envelope] + sn-glycero-3-phosphoserine [cell envelope] | several | - | PLB2 [W0T2S9_KLUMD] | -
PS phospholipase B (1-18:1, 2-16:1), cell envelope (No1) | H2O [cell envelope] + phosphatidyl-L-serine (1-18:1, 2-16:1) [cell envelope] + 1.4065e-07 prot_W0T2S9 [cytoplasm] => H+ [cell envelope] + palmitoleate [cell envelope] + 1-acylglycerophosphoserine (18:1) [cell envelope] | several | - | PLB2 [W0T2S9_KLUMD] | -
LPS phospholipase B (18:1), cell envelope (No1) | H2O [cell envelope] + 1-acylglycerophosphoserine (18:1) [cell envelope] + 1.4065e-07 prot_W0T2S9 [cytoplasm] => H+ [cell envelope] + oleate [cell envelope] + sn-glycero-3-phosphoserine [cell envelope] | several | - | PLB2 [W0T2S9_KLUMD] | -
PS phospholipase B (1-16:0, 2-18:1), cell envelope (No1) | H2O [cell envelope] + phosphatidyl-L-serine (1-16:0, 2-18:1) [cell envelope] + 1.4065e-07 prot_W0T2S9 [cytoplasm] => H+ [cell envelope] + oleate [cell envelope] + 1-acylglycerophosphoserine (16:0) [cell envelope] | several | - | PLB2 [W0T2S9_KLUMD] | -
PS phospholipase B (1-16:1, 2-18:1), cell envelope (No1) | H2O [cell envelope] + phosphatidyl-L-serine (1-16:1, 2-18:1) [cell envelope] + 1.4065e-07 prot_W0T2S9 [cytoplasm] => H+ [cell envelope] + oleate [cell envelope] + 1-acylglycerophosphoserine (16:1) [cell envelope] | several | - | PLB2 [W0T2S9_KLUMD] | -
PS phospholipase B (1-18:0, 2-18:1), cell envelope (No1) | H2O [cell envelope] + phosphatidyl-L-serine (1-18:0, 2-18:1) [cell envelope] + 1.4065e-07 prot_W0T2S9 [cytoplasm] => H+ [cell envelope] + oleate [cell envelope] + 1-acylglycerophosphoserine (18:0) [cell envelope] | several | - | PLB2 [W0T2S9_KLUMD] | -
PS phospholipase B (1-18:1, 2-18:1), cell envelope (No1) | H2O [cell envelope] + phosphatidyl-L-serine (1-18:1, 2-18:1) [cell envelope] + 1.4065e-07 prot_W0T2S9 [cytoplasm] => H+ [cell envelope] + oleate [cell envelope] + 1-acylglycerophosphoserine (18:1) [cell envelope] | several | - | PLB2 [W0T2S9_KLUMD] | -
PC phospholipase D (1-16:0, 2-16:1), cell envelope (No1) | phosphatidylcholine (1-16:0, 2-16:1) [cell envelope] + H2O [cell envelope] + 0.00029869 prot_W0TA07 [cytoplasm] => choline [cell envelope] + H+ [cell envelope] + phosphatidate (1-16:0, 2-16:1) [cell envelope] | several | - | SPO14 [W0TA07_KLUMD] | -
PC phospholipase D (1-16:1, 2-16:1), cell envelope (No1) | H2O [cell envelope] + phosphatidylcholine (1-16:1, 2-16:1) [cell envelope] + 0.00029869 prot_W0TA07 [cytoplasm] => choline [cell envelope] + H+ [cell envelope] + phosphatidate (1-16:1, 2-16:1) [cell envelope] | several | - | SPO14 [W0TA07_KLUMD] | -
PC phospholipase D (1-18:0, 2-16:1), cell envelope (No1) | H2O [cell envelope] + phosphatidylcholine (1-18:0, 2-16:1) [cell envelope] + 0.00029869 prot_W0TA07 [cytoplasm] => choline [cell envelope] + H+ [cell envelope] + phosphatidate (1-18:0, 2-16:1) [cell envelope] | several | - | SPO14 [W0TA07_KLUMD] | -
PC phospholipase D (1-18:1, 2-16:1), cell envelope (No1) | H2O [cell envelope] + phosphatidylcholine (1-18:1, 2-16:1) [cell envelope] + 0.00029869 prot_W0TA07 [cytoplasm] => choline [cell envelope] + H+ [cell envelope] + phosphatidate (1-18:1, 2-16:1) [cell envelope] | several | - | SPO14 [W0TA07_KLUMD] | -
PC phospholipase D (1-16:0, 2-18:1), cell envelope (No1) | H2O [cell envelope] + phosphatidylcholine (1-16:0, 2-18:1) [cell envelope] + 0.00029869 prot_W0TA07 [cytoplasm] => choline [cell envelope] + H+ [cell envelope] + phosphatidate (1-16:0, 2-18:1) [cell envelope] | several | - | SPO14 [W0TA07_KLUMD] | -
PC phospholipase D (1-16:1, 2-18:1), cell envelope (No1) | H2O [cell envelope] + phosphatidylcholine (1-16:1, 2-18:1) [cell envelope] + 0.00029869 prot_W0TA07 [cytoplasm] => choline [cell envelope] + H+ [cell envelope] + phosphatidate (1-16:1, 2-18:1) [cell envelope] | several | - | SPO14 [W0TA07_KLUMD] | -
PC phospholipase D (1-18:0, 2-18:1), cell envelope (No1) | H2O [cell envelope] + phosphatidylcholine (1-18:0, 2-18:1) [cell envelope] + 0.00029869 prot_W0TA07 [cytoplasm] => choline [cell envelope] + H+ [cell envelope] + phosphatidate (1-18:0, 2-18:1) [cell envelope] | several | - | SPO14 [W0TA07_KLUMD] | -
PC phospholipase D (1-18:1, 2-18:1), cell envelope (No1) | H2O [cell envelope] + phosphatidylcholine (1-18:1, 2-18:1) [cell envelope] + 0.00029869 prot_W0TA07 [cytoplasm] => choline [cell envelope] + H+ [cell envelope] + phosphatidate (1-18:1, 2-18:1) [cell envelope] | several | - | SPO14 [W0TA07_KLUMD] | -
TAG lipase (1-16:0, 2-16:1, 3-16:0), lipid particle (arm) | triglyceride (1-16:0, 2-16:1, 3-16:0) + H2O => pmet_r_3264 | lipid particle | - | LDH1 [W0T5P9_KLUMD] or TGL4 [W0T7F0_KLUMD] or TGL3 [W0T3Z8_KLUMD] or TGL5 [YOR081C] or ATG15 [W0TCI5_KLUMD] | -
TAG lipase (1-16:0, 2-16:1, 3-16:0), lipid particle (No1) | pmet_r_3264 [lipid particle] + 1.7738e-06 prot_W0T5P9 [cytoplasm] => H+ [lipid particle] + palmitate [lipid particle] + diglyceride (1-16:0, 2-16:1) [lipid particle] | several | - | LDH1 [W0T5P9_KLUMD] | -
TAG lipase (1-16:0, 2-16:1, 3-16:0), lipid particle (No2) | 1.7738e-06 prot_W0T7F0 [cytoplasm] + pmet_r_3264 [lipid particle] => H+ [lipid particle] + palmitate [lipid particle] + diglyceride (1-16:0, 2-16:1) [lipid particle] | several | - | TGL4 [W0T7F0_KLUMD] | -
TAG lipase (1-16:0, 2-16:1, 3-16:0), lipid particle (No3) | pmet_r_3264 [lipid particle] + 1.7738e-06 prot_W0T3Z8 [cytoplasm] => H+ [lipid particle] + palmitate [lipid particle] + diglyceride (1-16:0, 2-16:1) [lipid particle] | several | - | TGL3 [W0T3Z8_KLUMD] | -
TAG lipase (1-16:0, 2-16:1, 3-16:0), lipid particle (No4) | pmet_r_3264 [lipid particle] + 1.7738e-06 prot_W0TCI5 [cytoplasm] => H+ [lipid particle] + palmitate [lipid particle] + diglyceride (1-16:0, 2-16:1) [lipid particle] | several | - | ATG15 [W0TCI5_KLUMD] | -
TAG lipase (1-16:0, 2-16:1, 3-16:1), lipid particle (arm) | triglyceride (1-16:0, 2-16:1, 3-16:1) + H2O => pmet_r_3265 | lipid particle | - | LDH1 [W0T5P9_KLUMD] or TGL4 [W0T7F0_KLUMD] or TGL3 [W0T3Z8_KLUMD] or TGL5 [YOR081C] | -
TAG lipase (1-16:0, 2-16:1, 3-16:1), lipid particle (No1) | 1.7738e-06 prot_W0T5P9 [cytoplasm] + pmet_r_3265 [lipid particle] => H+ [lipid particle] + palmitoleate [lipid particle] + diglyceride (1-16:0, 2-16:1) [lipid particle] | several | - | LDH1 [W0T5P9_KLUMD] | -
TAG lipase (1-16:0, 2-16:1, 3-16:1), lipid particle (No2) | 1.7738e-06 prot_W0T7F0 [cytoplasm] + pmet_r_3265 [lipid particle] => H+ [lipid particle] + palmitoleate [lipid particle] + diglyceride (1-16:0, 2-16:1) [lipid particle] | several | - | TGL4 [W0T7F0_KLUMD] | -
TAG lipase (1-16:0, 2-16:1, 3-16:1), lipid particle (No3) | 1.7738e-06 prot_W0T3Z8 [cytoplasm] + pmet_r_3265 [lipid particle] => H+ [lipid particle] + palmitoleate [lipid particle] + diglyceride (1-16:0, 2-16:1) [lipid particle] | several | - | TGL3 [W0T3Z8_KLUMD] | -
TAG lipase (1-16:0, 2-16:1, 3-18:0), lipid particle (arm) | triglyceride (1-16:0, 2-16:1, 3-18:0) + H2O => pmet_r_3266 | lipid particle | - | LDH1 [W0T5P9_KLUMD] or TGL4 [W0T7F0_KLUMD] or TGL3 [W0T3Z8_KLUMD] or TGL5 [YOR081C] | -
TAG lipase (1-16:0, 2-16:1, 3-18:0), lipid particle (No1) | 1.7738e-06 prot_W0T5P9 [cytoplasm] + pmet_r_3266 [lipid particle] => H+ [lipid particle] + stearate [lipid particle] + diglyceride (1-16:0, 2-16:1) [lipid particle] | several | - | LDH1 [W0T5P9_KLUMD] | -
TAG lipase (1-16:0, 2-16:1, 3-18:0), lipid particle (No2) | 1.7738e-06 prot_W0T7F0 [cytoplasm] + pmet_r_3266 [lipid particle] => H+ [lipid particle] + stearate [lipid particle] + diglyceride (1-16:0, 2-16:1) [lipid particle] | several | - | TGL4 [W0T7F0_KLUMD] | -
TAG lipase (1-16:0, 2-16:1, 3-18:0), lipid particle (No3) | 1.7738e-06 prot_W0T3Z8 [cytoplasm] + pmet_r_3266 [lipid particle] => H+ [lipid particle] + stearate [lipid particle] + diglyceride (1-16:0, 2-16:1) [lipid particle] | several | - | TGL3 [W0T3Z8_KLUMD] | -
TAG lipase (1-16:0, 2-16:1, 3-18:1), lipid particle (arm) | triglyceride (1-16:0, 2-16:1, 3-18:1) + H2O => pmet_r_3267 | lipid particle | - | LDH1 [W0T5P9_KLUMD] or TGL4 [W0T7F0_KLUMD] or TGL3 [W0T3Z8_KLUMD] or TGL5 [YOR081C] | -
TAG lipase (1-16:0, 2-16:1, 3-18:1), lipid particle (No1) | 1.7738e-06 prot_W0T5P9 [cytoplasm] + pmet_r_3267 [lipid particle] => H+ [lipid particle] + oleate [lipid particle] + diglyceride (1-16:0, 2-16:1) [lipid particle] | several | - | LDH1 [W0T5P9_KLUMD] | -
TAG lipase (1-16:0, 2-16:1, 3-18:1), lipid particle (No2) | 1.7738e-06 prot_W0T7F0 [cytoplasm] + pmet_r_3267 [lipid particle] => H+ [lipid particle] + oleate [lipid particle] + diglyceride (1-16:0, 2-16:1) [lipid particle] | several | - | TGL4 [W0T7F0_KLUMD] | -
TAG lipase (1-16:0, 2-16:1, 3-18:1), lipid particle (No3) | 1.7738e-06 prot_W0T3Z8 [cytoplasm] + pmet_r_3267 [lipid particle] => H+ [lipid particle] + oleate [lipid particle] + diglyceride (1-16:0, 2-16:1) [lipid particle] | several | - | TGL3 [W0T3Z8_KLUMD] | -
TAG lipase (1-16:1, 2-16:1, 3-16:0), lipid particle (arm) | triglyceride (1-16:1, 2-16:1, 3-16:0) + H2O => pmet_r_3268 | lipid particle | - | LDH1 [W0T5P9_KLUMD] or TGL4 [W0T7F0_KLUMD] or TGL3 [W0T3Z8_KLUMD] or TGL5 [YOR081C] | -
TAG lipase (1-16:1, 2-16:1, 3-16:0), lipid particle (No1) | 1.7738e-06 prot_W0T5P9 [cytoplasm] + pmet_r_3268 [lipid particle] => H+ [lipid particle] + palmitate [lipid particle] + diglyceride (1-16:1, 2-16:1) [lipid particle] | several | - | LDH1 [W0T5P9_KLUMD] | -
TAG lipase (1-16:1, 2-16:1, 3-16:0), lipid particle (No2) | 1.7738e-06 prot_W0T7F0 [cytoplasm] + pmet_r_3268 [lipid particle] => H+ [lipid particle] + palmitate [lipid particle] + diglyceride (1-16:1, 2-16:1) [lipid particle] | several | - | TGL4 [W0T7F0_KLUMD] | -
TAG lipase (1-16:1, 2-16:1, 3-16:0), lipid particle (No3) | 1.7738e-06 prot_W0T3Z8 [cytoplasm] + pmet_r_3268 [lipid particle] => H+ [lipid particle] + palmitate [lipid particle] + diglyceride (1-16:1, 2-16:1) [lipid particle] | several | - | TGL3 [W0T3Z8_KLUMD] | -
TAG lipase (1-16:1, 2-16:1, 3-16:1), lipid particle (arm) | triglyceride (1-16:1, 2-16:1, 3-16:1) + H2O => pmet_r_3269 | lipid particle | - | LDH1 [W0T5P9_KLUMD] or TGL4 [W0T7F0_KLUMD] or TGL3 [W0T3Z8_KLUMD] or TGL5 [YOR081C] | -
TAG lipase (1-16:1, 2-16:1, 3-16:1), lipid particle (No1) | 1.7738e-06 prot_W0T5P9 [cytoplasm] + pmet_r_3269 [lipid particle] => H+ [lipid particle] + palmitoleate [lipid particle] + diglyceride (1-16:1, 2-16:1) [lipid particle] | several | - | LDH1 [W0T5P9_KLUMD] | -
TAG lipase (1-16:1, 2-16:1, 3-16:1), lipid particle (No2) | 1.7738e-06 prot_W0T7F0 [cytoplasm] + pmet_r_3269 [lipid particle] => H+ [lipid particle] + palmitoleate [lipid particle] + diglyceride (1-16:1, 2-16:1) [lipid particle] | several | - | TGL4 [W0T7F0_KLUMD] | -
TAG lipase (1-16:1, 2-16:1, 3-16:1), lipid particle (No3) | 1.7738e-06 prot_W0T3Z8 [cytoplasm] + pmet_r_3269 [lipid particle] => H+ [lipid particle] + palmitoleate [lipid particle] + diglyceride (1-16:1, 2-16:1) [lipid particle] | several | - | TGL3 [W0T3Z8_KLUMD] | -
TAG lipase (1-16:1, 2-16:1, 3-18:0), lipid particle (arm) | triglyceride (1-16:1, 2-16:1, 3-18:0) + H2O => pmet_r_3270 | lipid particle | - | LDH1 [W0T5P9_KLUMD] or TGL4 [W0T7F0_KLUMD] or TGL3 [W0T3Z8_KLUMD] or TGL5 [YOR081C] | -
TAG lipase (1-16:1, 2-16:1, 3-18:0), lipid particle (No1) | 1.7738e-06 prot_W0T5P9 [cytoplasm] + pmet_r_3270 [lipid particle] => H+ [lipid particle] + stearate [lipid particle] + diglyceride (1-16:1, 2-16:1) [lipid particle] | several | - | LDH1 [W0T5P9_KLUMD] | -
TAG lipase (1-16:1, 2-16:1, 3-18:0), lipid particle (No2) | 1.7738e-06 prot_W0T7F0 [cytoplasm] + pmet_r_3270 [lipid particle] => H+ [lipid particle] + stearate [lipid particle] + diglyceride (1-16:1, 2-16:1) [lipid particle] | several | - | TGL4 [W0T7F0_KLUMD] | -
TAG lipase (1-16:1, 2-16:1, 3-18:0), lipid particle (No3) | 1.7738e-06 prot_W0T3Z8 [cytoplasm] + pmet_r_3270 [lipid particle] => H+ [lipid particle] + stearate [lipid particle] + diglyceride (1-16:1, 2-16:1) [lipid particle] | several | - | TGL3 [W0T3Z8_KLUMD] | -
TAG lipase (1-16:1, 2-16:1, 3-18:1), lipid particle (arm) | triglyceride (1-16:1, 2-16:1, 3-18:1) + H2O => pmet_r_3271 | lipid particle | - | LDH1 [W0T5P9_KLUMD] or TGL4 [W0T7F0_KLUMD] or TGL3 [W0T3Z8_KLUMD] or TGL5 [YOR081C] | -
TAG lipase (1-16:1, 2-16:1, 3-18:1), lipid particle (No1) | 1.7738e-06 prot_W0T5P9 [cytoplasm] + pmet_r_3271 [lipid particle] => H+ [lipid particle] + oleate [lipid particle] + diglyceride (1-16:1, 2-16:1) [lipid particle] | several | - | LDH1 [W0T5P9_KLUMD] | -
TAG lipase (1-16:1, 2-16:1, 3-18:1), lipid particle (No2) | 1.7738e-06 prot_W0T7F0 [cytoplasm] + pmet_r_3271 [lipid particle] => H+ [lipid particle] + oleate [lipid particle] + diglyceride (1-16:1, 2-16:1) [lipid particle] | several | - | TGL4 [W0T7F0_KLUMD] | -
TAG lipase (1-16:1, 2-16:1, 3-18:1), lipid particle (No3) | 1.7738e-06 prot_W0T3Z8 [cytoplasm] + pmet_r_3271 [lipid particle] => H+ [lipid particle] + oleate [lipid particle] + diglyceride (1-16:1, 2-16:1) [lipid particle] | several | - | TGL3 [W0T3Z8_KLUMD] | -
TAG lipase (1-18:0, 2-16:1, 3-16:0), lipid particle (arm) | triglyceride (1-18:0, 2-16:1, 3-16:0) + H2O => pmet_r_3272 | lipid particle | - | LDH1 [W0T5P9_KLUMD] or TGL4 [W0T7F0_KLUMD] or TGL3 [W0T3Z8_KLUMD] or TGL5 [YOR081C] | -
TAG lipase (1-18:0, 2-16:1, 3-16:0), lipid particle (No1) | 1.7738e-06 prot_W0T5P9 [cytoplasm] + pmet_r_3272 [lipid particle] => H+ [lipid particle] + palmitate [lipid particle] + diglyceride (1-18:0, 2-16:1) [lipid particle] | several | - | LDH1 [W0T5P9_KLUMD] | -
TAG lipase (1-18:0, 2-16:1, 3-16:0), lipid particle (No2) | 1.7738e-06 prot_W0T7F0 [cytoplasm] + pmet_r_3272 [lipid particle] => H+ [lipid particle] + palmitate [lipid particle] + diglyceride (1-18:0, 2-16:1) [lipid particle] | several | - | TGL4 [W0T7F0_KLUMD] | -
TAG lipase (1-18:0, 2-16:1, 3-16:0), lipid particle (No3) | 1.7738e-06 prot_W0T3Z8 [cytoplasm] + pmet_r_3272 [lipid particle] => H+ [lipid particle] + palmitate [lipid particle] + diglyceride (1-18:0, 2-16:1) [lipid particle] | several | - | TGL3 [W0T3Z8_KLUMD] | -
TAG lipase (1-18:0, 2-16:1, 3-16:1), lipid particle (arm) | triglyceride (1-18:0, 2-16:1, 3-16:1) + H2O => pmet_r_3273 | lipid particle | - | LDH1 [W0T5P9_KLUMD] or TGL4 [W0T7F0_KLUMD] or TGL3 [W0T3Z8_KLUMD] or TGL5 [YOR081C] | -
TAG lipase (1-18:0, 2-16:1, 3-16:1), lipid particle (No1) | 1.7738e-06 prot_W0T5P9 [cytoplasm] + pmet_r_3273 [lipid particle] => H+ [lipid particle] + palmitoleate [lipid particle] + diglyceride (1-18:0, 2-16:1) [lipid particle] | several | - | LDH1 [W0T5P9_KLUMD] | -
TAG lipase (1-18:0, 2-16:1, 3-16:1), lipid particle (No2) | 1.7738e-06 prot_W0T7F0 [cytoplasm] + pmet_r_3273 [lipid particle] => H+ [lipid particle] + palmitoleate [lipid particle] + diglyceride (1-18:0, 2-16:1) [lipid particle] | several | - | TGL4 [W0T7F0_KLUMD] | -
TAG lipase (1-18:0, 2-16:1, 3-16:1), lipid particle (No3) | 1.7738e-06 prot_W0T3Z8 [cytoplasm] + pmet_r_3273 [lipid particle] => H+ [lipid particle] + palmitoleate [lipid particle] + diglyceride (1-18:0, 2-16:1) [lipid particle] | several | - | TGL3 [W0T3Z8_KLUMD] | -
TAG lipase (1-18:0, 2-16:1, 3-18:0), lipid particle (arm) | triglyceride (1-18:0, 2-16:1, 3-18:0) + H2O => pmet_r_3274 | lipid particle | - | LDH1 [W0T5P9_KLUMD] or TGL4 [W0T7F0_KLUMD] or TGL3 [W0T3Z8_KLUMD] or TGL5 [YOR081C] | -
TAG lipase (1-18:0, 2-16:1, 3-18:0), lipid particle (No1) | 1.7738e-06 prot_W0T5P9 [cytoplasm] + pmet_r_3274 [lipid particle] => H+ [lipid particle] + stearate [lipid particle] + diglyceride (1-18:0, 2-16:1) [lipid particle] | several | - | LDH1 [W0T5P9_KLUMD] | -
TAG lipase (1-18:0, 2-16:1, 3-18:0), lipid particle (No2) | 1.7738e-06 prot_W0T7F0 [cytoplasm] + pmet_r_3274 [lipid particle] => H+ [lipid particle] + stearate [lipid particle] + diglyceride (1-18:0, 2-16:1) [lipid particle] | several | - | TGL4 [W0T7F0_KLUMD] | -
TAG lipase (1-18:0, 2-16:1, 3-18:0), lipid particle (No3) | 1.7738e-06 prot_W0T3Z8 [cytoplasm] + pmet_r_3274 [lipid particle] => H+ [lipid particle] + stearate [lipid particle] + diglyceride (1-18:0, 2-16:1) [lipid particle] | several | - | TGL3 [W0T3Z8_KLUMD] | -
TAG lipase (1-18:0, 2-16:1, 3-18:1), lipid particle (arm) | triglyceride (1-18:0, 2-16:1, 3-18:1) + H2O => pmet_r_3275 | lipid particle | - | LDH1 [W0T5P9_KLUMD] or TGL4 [W0T7F0_KLUMD] or TGL3 [W0T3Z8_KLUMD] or TGL5 [YOR081C] | -
TAG lipase (1-18:0, 2-16:1, 3-18:1), lipid particle (No1) | 1.7738e-06 prot_W0T5P9 [cytoplasm] + pmet_r_3275 [lipid particle] => H+ [lipid particle] + oleate [lipid particle] + diglyceride (1-18:0, 2-16:1) [lipid particle] | several | - | LDH1 [W0T5P9_KLUMD] | -
TAG lipase (1-18:0, 2-16:1, 3-18:1), lipid particle (No2) | 1.7738e-06 prot_W0T7F0 [cytoplasm] + pmet_r_3275 [lipid particle] => H+ [lipid particle] + oleate [lipid particle] + diglyceride (1-18:0, 2-16:1) [lipid particle] | several | - | TGL4 [W0T7F0_KLUMD] | -
TAG lipase (1-18:0, 2-16:1, 3-18:1), lipid particle (No3) | 1.7738e-06 prot_W0T3Z8 [cytoplasm] + pmet_r_3275 [lipid particle] => H+ [lipid particle] + oleate [lipid particle] + diglyceride (1-18:0, 2-16:1) [lipid particle] | several | - | TGL3 [W0T3Z8_KLUMD] | -
TAG lipase (1-18:1, 2-16:1, 3-16:0), lipid particle (arm) | triglyceride (1-18:1, 2-16:1, 3-16:0) + H2O => pmet_r_3276 | lipid particle | - | LDH1 [W0T5P9_KLUMD] or TGL4 [W0T7F0_KLUMD] or TGL3 [W0T3Z8_KLUMD] or TGL5 [YOR081C] | -
TAG lipase (1-18:1, 2-16:1, 3-16:0), lipid particle (No1) | 1.7738e-06 prot_W0T5P9 [cytoplasm] + pmet_r_3276 [lipid particle] => H+ [lipid particle] + palmitate [lipid particle] + diglyceride (1-18:1, 2-16:1) [lipid particle] | several | - | LDH1 [W0T5P9_KLUMD] | -
TAG lipase (1-18:1, 2-16:1, 3-16:0), lipid particle (No2) | 1.7738e-06 prot_W0T7F0 [cytoplasm] + pmet_r_3276 [lipid particle] => H+ [lipid particle] + palmitate [lipid particle] + diglyceride (1-18:1, 2-16:1) [lipid particle] | several | - | TGL4 [W0T7F0_KLUMD] | -
TAG lipase (1-18:1, 2-16:1, 3-16:0), lipid particle (No3) | 1.7738e-06 prot_W0T3Z8 [cytoplasm] + pmet_r_3276 [lipid particle] => H+ [lipid particle] + palmitate [lipid particle] + diglyceride (1-18:1, 2-16:1) [lipid particle] | several | - | TGL3 [W0T3Z8_KLUMD] | -
TAG lipase (1-18:1, 2-16:1, 3-16:1), lipid particle (arm) | triglyceride (1-18:1, 2-16:1, 3-16:1) + H2O => pmet_r_3277 | lipid particle | - | LDH1 [W0T5P9_KLUMD] or TGL4 [W0T7F0_KLUMD] or TGL3 [W0T3Z8_KLUMD] or TGL5 [YOR081C] | -
TAG lipase (1-18:1, 2-16:1, 3-16:1), lipid particle (No1) | 1.7738e-06 prot_W0T5P9 [cytoplasm] + pmet_r_3277 [lipid particle] => H+ [lipid particle] + palmitoleate [lipid particle] + diglyceride (1-18:1, 2-16:1) [lipid particle] | several | - | LDH1 [W0T5P9_KLUMD] | -
TAG lipase (1-18:1, 2-16:1, 3-16:1), lipid particle (No2) | 1.7738e-06 prot_W0T7F0 [cytoplasm] + pmet_r_3277 [lipid particle] => H+ [lipid particle] + palmitoleate [lipid particle] + diglyceride (1-18:1, 2-16:1) [lipid particle] | several | - | TGL4 [W0T7F0_KLUMD] | -
TAG lipase (1-18:1, 2-16:1, 3-16:1), lipid particle (No3) | 1.7738e-06 prot_W0T3Z8 [cytoplasm] + pmet_r_3277 [lipid particle] => H+ [lipid particle] + palmitoleate [lipid particle] + diglyceride (1-18:1, 2-16:1) [lipid particle] | several | - | TGL3 [W0T3Z8_KLUMD] | -
TAG lipase (1-18:1, 2-16:1, 3-18:0), lipid particle (arm) | triglyceride (1-18:1, 2-16:1, 3-18:0) + H2O => pmet_r_3278 | lipid particle | - | LDH1 [W0T5P9_KLUMD] or TGL4 [W0T7F0_KLUMD] or TGL3 [W0T3Z8_KLUMD] or TGL5 [YOR081C] | -
TAG lipase (1-18:1, 2-16:1, 3-18:0), lipid particle (No1) | 1.7738e-06 prot_W0T5P9 [cytoplasm] + pmet_r_3278 [lipid particle] => H+ [lipid particle] + stearate [lipid particle] + diglyceride (1-18:1, 2-16:1) [lipid particle] | several | - | LDH1 [W0T5P9_KLUMD] | -
TAG lipase (1-18:1, 2-16:1, 3-18:0), lipid particle (No2) | 1.7738e-06 prot_W0T7F0 [cytoplasm] + pmet_r_3278 [lipid particle] => H+ [lipid particle] + stearate [lipid particle] + diglyceride (1-18:1, 2-16:1) [lipid particle] | several | - | TGL4 [W0T7F0_KLUMD] | -
TAG lipase (1-18:1, 2-16:1, 3-18:0), lipid particle (No3) | 1.7738e-06 prot_W0T3Z8 [cytoplasm] + pmet_r_3278 [lipid particle] => H+ [lipid particle] + stearate [lipid particle] + diglyceride (1-18:1, 2-16:1) [lipid particle] | several | - | TGL3 [W0T3Z8_KLUMD] | -
TAG lipase (1-18:1, 2-16:1, 3-18:1), lipid particle (arm) | triglyceride (1-18:1, 2-16:1, 3-18:1) + H2O => pmet_r_3279 | lipid particle | - | LDH1 [W0T5P9_KLUMD] or TGL4 [W0T7F0_KLUMD] or TGL3 [W0T3Z8_KLUMD] or TGL5 [YOR081C] | -
TAG lipase (1-18:1, 2-16:1, 3-18:1), lipid particle (No1) | 1.7738e-06 prot_W0T5P9 [cytoplasm] + pmet_r_3279 [lipid particle] => H+ [lipid particle] + oleate [lipid particle] + diglyceride (1-18:1, 2-16:1) [lipid particle] | several | - | LDH1 [W0T5P9_KLUMD] | -
TAG lipase (1-18:1, 2-16:1, 3-18:1), lipid particle (No2) | 1.7738e-06 prot_W0T7F0 [cytoplasm] + pmet_r_3279 [lipid particle] => H+ [lipid particle] + oleate [lipid particle] + diglyceride (1-18:1, 2-16:1) [lipid particle] | several | - | TGL4 [W0T7F0_KLUMD] | -
TAG lipase (1-18:1, 2-16:1, 3-18:1), lipid particle (No3) | 1.7738e-06 prot_W0T3Z8 [cytoplasm] + pmet_r_3279 [lipid particle] => H+ [lipid particle] + oleate [lipid particle] + diglyceride (1-18:1, 2-16:1) [lipid particle] | several | - | TGL3 [W0T3Z8_KLUMD] | -
TAG lipase (1-16:0, 2-18:1, 3-16:0), lipid particle (arm) | triglyceride (1-16:0, 2-18:1, 3-16:0) + H2O => pmet_r_3280 | lipid particle | - | LDH1 [W0T5P9_KLUMD] or TGL4 [W0T7F0_KLUMD] or TGL3 [W0T3Z8_KLUMD] or TGL5 [YOR081C] | -
TAG lipase (1-16:0, 2-18:1, 3-16:0), lipid particle (No1) | 1.7738e-06 prot_W0T5P9 [cytoplasm] + pmet_r_3280 [lipid particle] => H+ [lipid particle] + palmitate [lipid particle] + diglyceride (1-16:0, 2-18:1) [lipid particle] | several | - | LDH1 [W0T5P9_KLUMD] | -
TAG lipase (1-16:0, 2-18:1, 3-16:0), lipid particle (No2) | 1.7738e-06 prot_W0T7F0 [cytoplasm] + pmet_r_3280 [lipid particle] => H+ [lipid particle] + palmitate [lipid particle] + diglyceride (1-16:0, 2-18:1) [lipid particle] | several | - | TGL4 [W0T7F0_KLUMD] | -
TAG lipase (1-16:0, 2-18:1, 3-16:0), lipid particle (No3) | 1.7738e-06 prot_W0T3Z8 [cytoplasm] + pmet_r_3280 [lipid particle] => H+ [lipid particle] + palmitate [lipid particle] + diglyceride (1-16:0, 2-18:1) [lipid particle] | several | - | TGL3 [W0T3Z8_KLUMD] | -
TAG lipase (1-16:0, 2-18:1, 3-16:1), lipid particle (arm) | triglyceride (1-16:0, 2-18:1, 3-16:1) + H2O => pmet_r_3281 | lipid particle | - | LDH1 [W0T5P9_KLUMD] or TGL4 [W0T7F0_KLUMD] or TGL3 [W0T3Z8_KLUMD] or TGL5 [YOR081C] | -
TAG lipase (1-16:0, 2-18:1, 3-16:1), lipid particle (No1) | 1.7738e-06 prot_W0T5P9 [cytoplasm] + pmet_r_3281 [lipid particle] => H+ [lipid particle] + palmitoleate [lipid particle] + diglyceride (1-16:0, 2-18:1) [lipid particle] | several | - | LDH1 [W0T5P9_KLUMD] | -
TAG lipase (1-16:0, 2-18:1, 3-16:1), lipid particle (No2) | 1.7738e-06 prot_W0T7F0 [cytoplasm] + pmet_r_3281 [lipid particle] => H+ [lipid particle] + palmitoleate [lipid particle] + diglyceride (1-16:0, 2-18:1) [lipid particle] | several | - | TGL4 [W0T7F0_KLUMD] | -
TAG lipase (1-16:0, 2-18:1, 3-16:1), lipid particle (No3) | 1.7738e-06 prot_W0T3Z8 [cytoplasm] + pmet_r_3281 [lipid particle] => H+ [lipid particle] + palmitoleate [lipid particle] + diglyceride (1-16:0, 2-18:1) [lipid particle] | several | - | TGL3 [W0T3Z8_KLUMD] | -
TAG lipase (1-16:0, 2-18:1, 3-18:0), lipid particle (arm) | triglyceride (1-16:0, 2-18:1, 3-18:0) + H2O => pmet_r_3282 | lipid particle | - | LDH1 [W0T5P9_KLUMD] or TGL4 [W0T7F0_KLUMD] or TGL3 [W0T3Z8_KLUMD] or TGL5 [YOR081C] | -
TAG lipase (1-16:0, 2-18:1, 3-18:0), lipid particle (No1) | 1.7738e-06 prot_W0T5P9 [cytoplasm] + pmet_r_3282 [lipid particle] => H+ [lipid particle] + stearate [lipid particle] + diglyceride (1-16:0, 2-18:1) [lipid particle] | several | - | LDH1 [W0T5P9_KLUMD] | -
TAG lipase (1-16:0, 2-18:1, 3-18:0), lipid particle (No2) | 1.7738e-06 prot_W0T7F0 [cytoplasm] + pmet_r_3282 [lipid particle] => H+ [lipid particle] + stearate [lipid particle] + diglyceride (1-16:0, 2-18:1) [lipid particle] | several | - | TGL4 [W0T7F0_KLUMD] | -
TAG lipase (1-16:0, 2-18:1, 3-18:0), lipid particle (No3) | 1.7738e-06 prot_W0T3Z8 [cytoplasm] + pmet_r_3282 [lipid particle] => H+ [lipid particle] + stearate [lipid particle] + diglyceride (1-16:0, 2-18:1) [lipid particle] | several | - | TGL3 [W0T3Z8_KLUMD] | -
TAG lipase (1-16:0, 2-18:1, 3-18:1), lipid particle (arm) | triglyceride (1-16:0, 2-18:1, 3-18:1) + H2O => pmet_r_3283 | lipid particle | - | LDH1 [W0T5P9_KLUMD] or TGL4 [W0T7F0_KLUMD] or TGL3 [W0T3Z8_KLUMD] or TGL5 [YOR081C] | -
TAG lipase (1-16:0, 2-18:1, 3-18:1), lipid particle (No1) | 1.7738e-06 prot_W0T5P9 [cytoplasm] + pmet_r_3283 [lipid particle] => H+ [lipid particle] + oleate [lipid particle] + diglyceride (1-16:0, 2-18:1) [lipid particle] | several | - | LDH1 [W0T5P9_KLUMD] | -
TAG lipase (1-16:0, 2-18:1, 3-18:1), lipid particle (No2) | 1.7738e-06 prot_W0T7F0 [cytoplasm] + pmet_r_3283 [lipid particle] => H+ [lipid particle] + oleate [lipid particle] + diglyceride (1-16:0, 2-18:1) [lipid particle] | several | - | TGL4 [W0T7F0_KLUMD] | -
TAG lipase (1-16:0, 2-18:1, 3-18:1), lipid particle (No3) | 1.7738e-06 prot_W0T3Z8 [cytoplasm] + pmet_r_3283 [lipid particle] => H+ [lipid particle] + oleate [lipid particle] + diglyceride (1-16:0, 2-18:1) [lipid particle] | several | - | TGL3 [W0T3Z8_KLUMD] | -
TAG lipase (1-16:1, 2-18:1, 3-16:0), lipid particle (arm) | triglyceride (1-16:1, 2-18:1, 3-16:0) + H2O => pmet_r_3284 | lipid particle | - | LDH1 [W0T5P9_KLUMD] or TGL4 [W0T7F0_KLUMD] or TGL3 [W0T3Z8_KLUMD] or TGL5 [YOR081C] | -
TAG lipase (1-16:1, 2-18:1, 3-16:0), lipid particle (No1) | 1.7738e-06 prot_W0T5P9 [cytoplasm] + pmet_r_3284 [lipid particle] => H+ [lipid particle] + palmitate [lipid particle] + diglyceride (1-16:1, 2-18:1) [lipid particle] | several | - | LDH1 [W0T5P9_KLUMD] | -
TAG lipase (1-16:1, 2-18:1, 3-16:0), lipid particle (No2) | 1.7738e-06 prot_W0T7F0 [cytoplasm] + pmet_r_3284 [lipid particle] => H+ [lipid particle] + palmitate [lipid particle] + diglyceride (1-16:1, 2-18:1) [lipid particle] | several | - | TGL4 [W0T7F0_KLUMD] | -
TAG lipase (1-16:1, 2-18:1, 3-16:0), lipid particle (No3) | 1.7738e-06 prot_W0T3Z8 [cytoplasm] + pmet_r_3284 [lipid particle] => H+ [lipid particle] + palmitate [lipid particle] + diglyceride (1-16:1, 2-18:1) [lipid particle] | several | - | TGL3 [W0T3Z8_KLUMD] | -
TAG lipase (1-16:1, 2-18:1, 3-16:1), lipid particle (arm) | triglyceride (1-16:1, 2-18:1, 3-16:1) + H2O => pmet_r_3285 | lipid particle | - | LDH1 [W0T5P9_KLUMD] or TGL4 [W0T7F0_KLUMD] or TGL3 [W0T3Z8_KLUMD] or TGL5 [YOR081C] | -
TAG lipase (1-16:1, 2-18:1, 3-16:1), lipid particle (No1) | 1.7738e-06 prot_W0T5P9 [cytoplasm] + pmet_r_3285 [lipid particle] => H+ [lipid particle] + palmitoleate [lipid particle] + diglyceride (1-16:1, 2-18:1) [lipid particle] | several | - | LDH1 [W0T5P9_KLUMD] | -
TAG lipase (1-16:1, 2-18:1, 3-16:1), lipid particle (No2) | 1.7738e-06 prot_W0T7F0 [cytoplasm] + pmet_r_3285 [lipid particle] => H+ [lipid particle] + palmitoleate [lipid particle] + diglyceride (1-16:1, 2-18:1) [lipid particle] | several | - | TGL4 [W0T7F0_KLUMD] | -
TAG lipase (1-16:1, 2-18:1, 3-16:1), lipid particle (No3) | 1.7738e-06 prot_W0T3Z8 [cytoplasm] + pmet_r_3285 [lipid particle] => H+ [lipid particle] + palmitoleate [lipid particle] + diglyceride (1-16:1, 2-18:1) [lipid particle] | several | - | TGL3 [W0T3Z8_KLUMD] | -
TAG lipase (1-16:1, 2-18:1, 3-18:0), lipid particle (arm) | triglyceride (1-16:1, 2-18:1, 3-18:0) + H2O => pmet_r_3286 | lipid particle | - | LDH1 [W0T5P9_KLUMD] or TGL4 [W0T7F0_KLUMD] or TGL3 [W0T3Z8_KLUMD] or TGL5 [YOR081C] | -
TAG lipase (1-16:1, 2-18:1, 3-18:0), lipid particle (No1) | 1.7738e-06 prot_W0T5P9 [cytoplasm] + pmet_r_3286 [lipid particle] => H+ [lipid particle] + stearate [lipid particle] + diglyceride (1-16:1, 2-18:1) [lipid particle] | several | - | LDH1 [W0T5P9_KLUMD] | -
TAG lipase (1-16:1, 2-18:1, 3-18:0), lipid particle (No2) | 1.7738e-06 prot_W0T7F0 [cytoplasm] + pmet_r_3286 [lipid particle] => H+ [lipid particle] + stearate [lipid particle] + diglyceride (1-16:1, 2-18:1) [lipid particle] | several | - | TGL4 [W0T7F0_KLUMD] | -
TAG lipase (1-16:1, 2-18:1, 3-18:0), lipid particle (No3) | 1.7738e-06 prot_W0T3Z8 [cytoplasm] + pmet_r_3286 [lipid particle] => H+ [lipid particle] + stearate [lipid particle] + diglyceride (1-16:1, 2-18:1) [lipid particle] | several | - | TGL3 [W0T3Z8_KLUMD] | -
TAG lipase (1-16:1, 2-18:1, 3-18:1), lipid particle (arm) | triglyceride (1-16:1, 2-18:1, 3-18:1) + H2O => pmet_r_3287 | lipid particle | - | LDH1 [W0T5P9_KLUMD] or TGL4 [W0T7F0_KLUMD] or TGL3 [W0T3Z8_KLUMD] or TGL5 [YOR081C] | -
TAG lipase (1-16:1, 2-18:1, 3-18:1), lipid particle (No1) | 1.7738e-06 prot_W0T5P9 [cytoplasm] + pmet_r_3287 [lipid particle] => H+ [lipid particle] + oleate [lipid particle] + diglyceride (1-16:1, 2-18:1) [lipid particle] | several | - | LDH1 [W0T5P9_KLUMD] | -
TAG lipase (1-16:1, 2-18:1, 3-18:1), lipid particle (No2) | 1.7738e-06 prot_W0T7F0 [cytoplasm] + pmet_r_3287 [lipid particle] => H+ [lipid particle] + oleate [lipid particle] + diglyceride (1-16:1, 2-18:1) [lipid particle] | several | - | TGL4 [W0T7F0_KLUMD] | -
TAG lipase (1-16:1, 2-18:1, 3-18:1), lipid particle (No3) | 1.7738e-06 prot_W0T3Z8 [cytoplasm] + pmet_r_3287 [lipid particle] => H+ [lipid particle] + oleate [lipid particle] + diglyceride (1-16:1, 2-18:1) [lipid particle] | several | - | TGL3 [W0T3Z8_KLUMD] | -
TAG lipase (1-18:0, 2-18:1, 3-16:0), lipid particle (arm) | triglyceride (1-18:0, 2-18:1, 3-16:0) + H2O => pmet_r_3288 | lipid particle | - | LDH1 [W0T5P9_KLUMD] or TGL4 [W0T7F0_KLUMD] or TGL3 [W0T3Z8_KLUMD] or TGL5 [YOR081C] | -
TAG lipase (1-18:0, 2-18:1, 3-16:0), lipid particle (No1) | 1.7738e-06 prot_W0T5P9 [cytoplasm] + pmet_r_3288 [lipid particle] => H+ [lipid particle] + palmitate [lipid particle] + diglyceride (1-18:0, 2-18:1) [lipid particle] | several | - | LDH1 [W0T5P9_KLUMD] | -
TAG lipase (1-18:0, 2-18:1, 3-16:0), lipid particle (No2) | 1.7738e-06 prot_W0T7F0 [cytoplasm] + pmet_r_3288 [lipid particle] => H+ [lipid particle] + palmitate [lipid particle] + diglyceride (1-18:0, 2-18:1) [lipid particle] | several | - | TGL4 [W0T7F0_KLUMD] | -
TAG lipase (1-18:0, 2-18:1, 3-16:0), lipid particle (No3) | 1.7738e-06 prot_W0T3Z8 [cytoplasm] + pmet_r_3288 [lipid particle] => H+ [lipid particle] + palmitate [lipid particle] + diglyceride (1-18:0, 2-18:1) [lipid particle] | several | - | TGL3 [W0T3Z8_KLUMD] | -
TAG lipase (1-18:0, 2-18:1, 3-16:1), lipid particle (arm) | triglyceride (1-18:0, 2-18:1, 3-16:1) + H2O => pmet_r_3289 | lipid particle | - | LDH1 [W0T5P9_KLUMD] or TGL4 [W0T7F0_KLUMD] or TGL3 [W0T3Z8_KLUMD] or TGL5 [YOR081C] | -